Organism: Magnolia biondii
Source: MapMan bin assignment (PLAZA 5.0)

Genes assigned to this bin (2):
- MBI04_g37105_MAGBIO
- MBI12_g01745_MAGBIO

MapMan bin: Lipid metabolism > sphingolipid biosynthesis > sphingoid long-chain base kinase
Identifier: 5.4.8
Parent bin: Lipid metabolism > sphingolipid biosynthesis
